Valine, leucine and isoleucine degradation - Salinivibrio kushneri
KEGG pathway sks00280
Organism: Salinivibrio kushneri (Prokaryotes > Bacteria > other Gammaproteobacteria > Salinivibrio)
The steps and any description are KEGG's general ones. This genome's genes are matched to them by orthology.
Class: Metabolism > Amino acid metabolism

[Reactions]
* L-Leucine <=> 4-Methyl-2-oxopentanoate. L-Leucine + 2-Oxoglutarate <=> 4-Methyl-2-oxopentanoate + L-Glutamate (R01090, EC 2.6.1.42). Catalysed by branched-chain amino acid aminotransferase: ilvE (FCN78_12935).
* Enzyme N6-(dihydrolipoyl)lysine => Enzyme N6-(lipoyl)lysine. Enzyme N6-(dihydrolipoyl)lysine + NAD+ <=> Enzyme N6-(lipoyl)lysine + NADH + H+ (R07618, EC 1.8.1.4). Catalysed by dihydrolipoyl dehydrogenase: FCN78_01205, lpdA (FCN78_02235).
* 2-Methylbut-2-enoyl-CoA => (2S,3S)-3-Hydroxy-2-methylbutanoyl-CoA. (2S,3S)-3-Hydroxy-2-methylbutanoyl-CoA <=> 2-Methylbut-2-enoyl-CoA + H2O (R04204, EC 4.2.1.17). Catalysed by 3-hydroxyacyl-CoA dehydrogenase / enoyl-CoA hydratase / 3-hydroxybutyryl-CoA epimerase: fadJ (FCN78_09575); 3-hydroxyacyl-CoA dehydrogenase / enoyl-CoA hydratase / 3-hydroxybutyryl-CoA epimerase / enoyl-CoA isomerase: fadB (FCN78_00075).
* (2S,3S)-3-Hydroxy-2-methylbutanoyl-CoA <=> 2-Methylacetoacetyl-CoA. (2S,3S)-3-Hydroxy-2-methylbutanoyl-CoA + NAD+ <=> 2-Methylacetoacetyl-CoA + NADH + H+ (R04203, EC 1.1.1.35). Catalysed by 3-hydroxyacyl-CoA dehydrogenase / enoyl-CoA hydratase / 3-hydroxybutyryl-CoA epimerase: fadJ; 3-hydroxyacyl-CoA dehydrogenase / enoyl-CoA hydratase / 3-hydroxybutyryl-CoA epimerase / enoyl-CoA isomerase: fadB.
* 2-Methylacetoacetyl-CoA => Propanoyl-CoA + Acetyl-CoA. Propanoyl-CoA + Acetyl-CoA <=> CoA + 2-Methylacetoacetyl-CoA (R00927, EC 2.3.1.16). Catalysed by acetyl-CoA acyltransferase: fadA (FCN78_00070), fadI (FCN78_09580).
* Acetyl-CoA <=> Acetoacetyl-CoA. 2 Acetyl-CoA <=> CoA + Acetoacetyl-CoA (R00238, EC 2.3.1.16, 2.3.1.9). Catalysed by acetyl-CoA C-acetyltransferase: FCN78_03130; acetyl-CoA acyltransferase: fadA, fadI.
* 2-Methylprop-2-enoyl-CoA => (S)-3-Hydroxyisobutyryl-CoA. 2-Methylprop-2-enoyl-CoA + H2O <=> (S)-3-Hydroxyisobutyryl-CoA (R04224, EC 4.2.1.17). Catalysed by 3-hydroxyacyl-CoA dehydrogenase / enoyl-CoA hydratase / 3-hydroxybutyryl-CoA epimerase: fadJ; 3-hydroxyacyl-CoA dehydrogenase / enoyl-CoA hydratase / 3-hydroxybutyryl-CoA epimerase / enoyl-CoA isomerase: fadB.
* (S)-Methylmalonate semialdehyde => Methylmalonate. (S)-Methylmalonate semialdehyde + NAD+ + H2O <=> Methylmalonate + NADH + H+ (R03869, EC 1.2.1.3). Catalysed by aldehyde dehydrogenase (NAD+): FCN78_06130.
* 3-Methylcrotonyl-CoA <=> 3-Hydroxyisovaleryl-CoA. 3-Hydroxyisovaleryl-CoA <=> 3-Methylcrotonyl-CoA + H2O (R04137, EC 4.2.1.17). Catalysed by 3-hydroxyacyl-CoA dehydrogenase / enoyl-CoA hydratase / 3-hydroxybutyryl-CoA epimerase: fadJ; 3-hydroxyacyl-CoA dehydrogenase / enoyl-CoA hydratase / 3-hydroxybutyryl-CoA epimerase / enoyl-CoA isomerase: fadB.
* Acetoacetate => Acetoacetyl-CoA. ATP + Acetoacetate + CoA <=> AMP + Diphosphate + Acetoacetyl-CoA (R01357, EC 6.2.1.16). Catalysed by acetoacetyl-CoA synthetase: FCN78_12025.
* L-Valine <=> 3-Methyl-2-oxobutanoic acid. L-Valine + 2-Oxoglutarate <=> 3-Methyl-2-oxobutanoic acid + L-Glutamate (R01214, EC 2.6.1.42). Catalysed by branched-chain amino acid aminotransferase: ilvE.
* L-Isoleucine <=> (S)-3-Methyl-2-oxopentanoic acid. L-Isoleucine + 2-Oxoglutarate <=> (S)-3-Methyl-2-oxopentanoic acid + L-Glutamate (R02199, EC 2.6.1.42). Catalysed by branched-chain amino acid aminotransferase: ilvE.
